One subsystem of EMBL GEMs Pedobacter luteus DSM 22385, a genome-scale metabolic model of Pedobacter luteus DSM 22385: 16 reactions and 9 genes.
The model file names no subsystems; reactions are grouped by the subsystem or pathway that their identifiers have in BiGG, VMH, KEGG or MetaCyc, so a group may be only a fragment of its pathway.

1. Lysine oxygenase, EC 1.13.12.2
   L-Lysine + O2 → CO2 + H+ + H2O + 5-Aminopentanamide  (cytosol)

2. APENTAMAH, EC 3.5.1.30
   H2O + 5-Aminopentanamide → 5-Aminopentanoate + Ammonia  (cytosol)
   Genes: WP_079701753.1

3. 5-aminopentanoate:2-oxoglutarate aminotransferase, EC 2.6.1.48
   2-Oxoglutarate + 5-Aminopentanoate ⇌ L-Glutamate + 5-Oxopentanoate  (cytosol)
   Genes: WP_079703184.1

4. 2 aminoadipate transaminase, EC 2.6.1.39
   L-Glutamate + 2 Oxoadipate ⇌ 2-Oxoglutarate + L 2 Aminoadipate  (cytosol)

5. Glutarate-semialdehyde:NAD+ oxidoreductase, EC 1.2.1.20
   H2O + NAD+ + 5-Oxopentanoate → 2 H+ + NADH + Glutarate  (cytosol)
   Genes: WP_079701526.1 or WP_079703939.1

6. Glutaryl-CoA synthetase, EC 6.2.1.6
   ATP + CoA + Glutarate → ADP + Phosphate + Glutaryl-CoA  (cytosol)
   Genes: WP_079702173.1

7. Glutaryl-CoA dehydrogenase (citosol), EC 1.3.99.7
   FAD + H+ + Glutaryl-CoA → Crotonoyl-CoA + CO2 + FADH2  (cytosol)
   Genes: WP_079701839.1

8. Lysine racemase, EC 5.1.1.9
   L-Lysine ⇌ D-Lysine  (cytosol)

9. D Lysinepyruvate aminotransferase
   Pyruvate + D-Lysine ⇌ D-Alanine + 6-Amino-2-oxohexanoate  (cytosol)

10. PPD2CSPp spontaneous cyclization reaction
   6-Amino-2-oxohexanoate ⇌ H2O + Delta1-Piperideine-2-carboxylate  (cytosol)

11. L PipecolateNADP 2 oxidoreductase, EC 1.5.1.21
   H+ + NADPH + Delta1-Piperideine-2-carboxylate → NADP+ + L-Pipecolate  (cytosol)

12. L Pipecolateoxygen 1 6 oxidoreductase, EC 1.5.3.7
   O2 + L-Pipecolate → H+ + Hydrogen peroxide + 2,3,4,5-Tetrahydropyridine-2-carboxylate  (cytosol)

13. AAPSAS, EC 1.2.1.31, 1.4.1.18
   H+ + H2O + 2,3,4,5-Tetrahydropyridine-2-carboxylate ⇌ L 2 Aminoadipate 6 semialdehyde  (cytosol)

14. L-aminoadipate-semialdehyde dehydrogenase (NADH), EC 1.2.1.31
   H2O + NAD+ + L 2 Aminoadipate 6 semialdehyde → 2 H+ + NADH + L 2 Aminoadipate  (cytosol)
   Genes: WP_079703122.1

15. 2 Oxoadipatelipoamde 2 oxidoreductase decarboxylating and acceptor succinylating, EC 1.2.4.2
   H+ + 2 Oxoadipate + Lipoamide → CO2 + S-Glutaryldihydrolipoamide  (cytosol)
   Genes: WP_079703490.1

16. Glutaryl CoAdihydrolipoamide S succinyltransferase, EC 2.3.1.61
   CoA + S-Glutaryldihydrolipoamide → Dihydrolipoamide + Glutaryl-CoA  (cytosol)
   Genes: WP_079703489.1

Genes: WP_079703122.1, WP_079701753.1, WP_079703184.1, WP_079702173.1, WP_079703489.1, WP_079701839.1, WP_079703490.1, WP_079701526.1, WP_079703939.1

Subsystem: Lysine metabolism